Phenylalanine, tyrosine and tryptophan biosynthesis in uncultured Gardnerella sp.
Subsystem of 293424.21 (emmamglass/bacterialvaginosis_interactions), a genome-scale metabolic model of uncultured Gardnerella sp.. It holds 9 reactions and 12 genes.
The model file names no subsystems; reactions are grouped by the subsystem or pathway that their identifiers have in BiGG, VMH, KEGG or MetaCyc, so a group may be only a fragment of its pathway.
The model names genes by KEGG entries, such as ypa:YPA_2800. These are probably homologs, not this organism's own genes.

1. L-Arogenate hydro-lyase (decarboxylating), EC 4.2.1.51, 4.2.1.91
   Pretyrosine + H+ => CO2 + L-Phenylalanine + H2O  (cytosol)
   Genes: ypa:YPA_2800 or spt:SPA1000 or frm:BBG19_0166 or sbz:A464_2147 or rac:RA876_13835 or fha:CDV26_08195 or anx:ACH33_05130 or bum:AXG89_05515 or nmk:CHR53_25810

2. L-arogenate:2-oxoglutarate aminotransferase, EC 2.6.1.57, 2.6.1.78
   Oxaloacetate + Pretyrosine <=> L-Aspartate + Prephenate  (cytosol)
   Genes: mdv:C5Q96_00430

3. Prephenate Dehydratase, EC 4.2.1.51, 4.2.1.91
   Prephenate + H+ => Phenylpyruvate + H2O + CO2  (cytosol)
   Genes: ypa:YPA_2800 or spt:SPA1000 or frm:BBG19_0166 or sbz:A464_2147 or rac:RA876_13835 or fha:CDV26_08195 or anx:ACH33_05130 or bum:AXG89_05515 or nmk:CHR53_25810

4. Prephenate:NAD+ oxidoreductase(decarboxylating), EC 1.3.1.12
   NAD + Prephenate => NADH + CO2 + p-hydroxyphenylpyruvate  (cytosol)

5. ANS, EC 4.1.3.27
   Chorismate + L-Glutamine => Anthranilate + Pyruvate + L-Glutamate + H+  (cytosol)
   Genes: sen:SACE_5354

6. ANPRT, EC 2.4.2.18
   Anthranilate + PRPP => N-5-phosphoribosyl-anthranilate + PPi + H+  (cytosol)
   Genes: daa:AKL17_1428

7. N-(5-Phospho-beta-D-ribosyl)anthranilate ketol-isomerase, EC 5.3.1.24
   N-5-phosphoribosyl-anthranilate <=> 1-(2-carboxyphenylamino)-1-deoxyribulose 5-phosphate  (cytosol)

8. 1-(2-Carboxyphenylamino)-1-Deoxy-D-Ribulose-5-Phosphate Carboxy-Lyase(Cyclizing), EC 4.1.1.48
   1-(2-carboxyphenylamino)-1-deoxyribulose 5-phosphate + H+ => H2O + CO2 + Indoleglycerol phosphate  (cytosol)

9. Chorismate Pyruvate-Lyase (Amino-Accepting; Anthranilate-Forming), EC 4.1.3.27
   NH3 + Chorismate => H2O + Pyruvate + H+ + Anthranilate  (cytosol)
   Genes: sen:SACE_5354

Genes: ypa:YPA_2800, spt:SPA1000, frm:BBG19_0166, sbz:A464_2147, rac:RA876_13835, fha:CDV26_08195, anx:ACH33_05130, bum:AXG89_05515, nmk:CHR53_25810, mdv:C5Q96_00430, sen:SACE_5354, daa:AKL17_1428